Pathway: Glycolysis / Gluconeogenesis - Methanosarcina lacustris
KEGG pathway mls00010
Organism: Methanosarcina lacustris (Prokaryotes > Archaea > Methanobacteriota > Methanosarcina)
The steps and any description are KEGG's general ones. This genome's genes are matched to them by orthology.
Class: Metabolism > Carbohydrate metabolism

Glycolysis is the process of converting glucose into pyruvate and generating small amounts of ATP (energy) and NADH (reducing power). It is a central pathway that produces important precursor metabolites: six-carbon compounds of glucose-6P and fructose-6P and three-carbon compounds of glycerone-P, glyceraldehyde-3P, glycerate-3P, phosphoenolpyruvate, and pyruvate. Acetyl-CoA, another important precursor metabolite, is produced by oxidative decarboxylation of pyruvate. When the enzyme genes of this pathway are examined in completely sequenced genomes, the reaction steps of three-carbon compounds from glycerone-P to pyruvate form a conserved core module, which is found in almost all organisms and which sometimes contains operon structures in bacterial genomes. Gluconeogenesis is a synthesis pathway of glucose from noncarbohydrate precursors. It is essentially a reversal of glycolysis with minor variations of alternative paths.

## Glycolysis (Embden-Meyerhof pathway), glucose => pyruvate (module M00001, complete in this genome)
1) alpha-D-Glucose => alpha-D-Glucose 6-phosphate. alpha-D-Glucose + ADP <=> alpha-D-Glucose 6-phosphate + AMP (R09085, EC 2.7.1.147). Catalysed by ADP-dependent phosphofructokinase/glucokinase: MSLAZ_2352, MSLAZ_2353.
2) alpha-D-Glucose 6-phosphate <=> D-Fructose 6-phosphate (R13199, EC 5.3.1.9). Catalysed by glucose-6-phosphate isomerase, archaeal: MSLAZ_2635.
3) D-Fructose 6-phosphate => D-Fructose 1,6-bisphosphate. ADP + D-Fructose 6-phosphate <=> AMP + D-Fructose 1,6-bisphosphate (R05805, EC 2.7.1.146). Catalysed by ADP-dependent phosphofructokinase/glucokinase: MSLAZ_2352, MSLAZ_2353.
4) D-Fructose 1,6-bisphosphate <=> Glycerone phosphate + D-Glyceraldehyde 3-phosphate (R01068, EC 4.1.2.13). Catalysed by fructose-bisphosphate aldolase / 6-deoxy-5-ketofructose 1-phosphate synthase: MSLAZ_0625; fructose-bisphosphate aldolase / 2-amino-3,7-dideoxy-D-threo-hept-6-ulosonate synthase: MSLAZ_0044, MSLAZ_0176.
5) Glycerone phosphate <=> D-Glyceraldehyde 3-phosphate. D-Glyceraldehyde 3-phosphate <=> Glycerone phosphate (R01015, EC 5.3.1.1). Catalysed by triosephosphate isomerase (TIM): MSLAZ_0036.
6) D-Glyceraldehyde 3-phosphate <=> 3-Phospho-D-glyceroyl phosphate. D-Glyceraldehyde 3-phosphate + Orthophosphate + NAD+ <=> 3-Phospho-D-glyceroyl phosphate + NADH + H+ (R01061, EC 1.2.1.59). Catalysed by glyceraldehyde-3-phosphate dehydrogenase (NAD(P)+) (phosphorylating): MSLAZ_1558. Alternatively: D-Glyceraldehyde 3-phosphate + Orthophosphate + NADP+ <=> 3-Phospho-D-glyceroyl phosphate + NADPH + H+ (R01063, EC 1.2.1.59). Catalysed by glyceraldehyde-3-phosphate dehydrogenase (NAD(P)+) (phosphorylating): MSLAZ_1558.
7) 3-Phospho-D-glyceroyl phosphate <=> 3-Phospho-D-glycerate. ATP + 3-Phospho-D-glycerate <=> ADP + 3-Phospho-D-glyceroyl phosphate (R01512, EC 2.7.2.3). Catalysed by phosphoglycerate kinase: MSLAZ_2331.
8) 3-Phospho-D-glycerate <=> 2-Phospho-D-glycerate. 2-Phospho-D-glycerate <=> 3-Phospho-D-glycerate (R01518, EC 5.4.2.11, 5.4.2.12). Catalysed by 2,3-bisphosphoglycerate-dependent phosphoglycerate mutase: MSLAZ_1396; 2,3-bisphosphoglycerate-independent phosphoglycerate mutase: MSLAZ_0541; 2,3-bisphosphoglycerate-independent phosphoglycerate mutase: MSLAZ_3189.
9) 2-Phospho-D-glycerate <=> Phosphoenolpyruvate. 2-Phospho-D-glycerate <=> Phosphoenolpyruvate + H2O (R00658, EC 4.2.1.11). Catalysed by enolase 1/2/3: MSLAZ_1254.
10) Phosphoenolpyruvate => Pyruvate. ATP + Pyruvate <=> ADP + Phosphoenolpyruvate (R00200, EC 2.7.1.40). Catalysed by pyruvate kinase: MSLAZ_0624.

## Further reactions
- D-Fructose 1,6-bisphosphate => D-Fructose 6-phosphate. D-Fructose 1,6-bisphosphate + H2O <=> D-Fructose 6-phosphate + Orthophosphate (R00762, EC 3.1.3.11). Catalysed by fructose-1,6-bisphosphatase II: MSLAZ_0699.
- Pyruvate <=> Acetyl-CoA. 2 Reduced ferredoxin + Acetyl-CoA + CO2 + 2 H+ <=> 2 Oxidized ferredoxin + Pyruvate + CoA (R01196, EC 1.2.7.1, 1.2.7.11). Catalysed by pyruvate ferredoxin oxidoreductase alpha subunit: MSLAZ_3112; pyruvate ferredoxin oxidoreductase beta subunit: MSLAZ_3111; pyruvate ferredoxin oxidoreductase delta subunit: MSLAZ_3113; pyruvate ferredoxin oxidoreductase gamma subunit: MSLAZ_3114; 2-oxoglutarate/2-oxoacid ferredoxin oxidoreductase subunit alpha: MSLAZ_2111; 2-oxoglutarate/2-oxoacid ferredoxin oxidoreductase subunit beta: MSLAZ_2110.
- beta-D-Glucose <=> beta-D-Glucose 6-phosphate. beta-D-Glucose + ADP <=> beta-D-Glucose 6-phosphate + AMP (R09086, EC 2.7.1.147). Catalysed by ADP-dependent phosphofructokinase/glucokinase: MSLAZ_2352, MSLAZ_2353.
- alpha-D-Glucose 6-phosphate <=> beta-D-Glucose 6-phosphate (R02739, EC 5.3.1.9). Catalysed by glucose-6-phosphate isomerase, archaeal: MSLAZ_2635.
- alpha-D-Glucose 6-phosphate <=> beta-D-Fructose 6-phosphate (R02740, EC 5.3.1.9). Catalysed by glucose-6-phosphate isomerase, archaeal: MSLAZ_2635.
- Pyruvate <=> Phosphoenolpyruvate. ATP + Pyruvate + H2O <=> AMP + Phosphoenolpyruvate + Orthophosphate (R00199, EC 2.7.9.2). Catalysed by pyruvate, water dikinase: MSLAZ_1080.
- Pyruvate <=> Phosphoenolpyruvate. ATP + Pyruvate + Orthophosphate <=> AMP + Phosphoenolpyruvate + Diphosphate (R00206, EC 2.7.9.1). Catalysed by pyruvate, orthophosphate dikinase: MSLAZ_0342.
- Acetate => Acetyl-CoA. ATP + Acetate + CoA <=> AMP + Diphosphate + Acetyl-CoA (R00235, EC 6.2.1.1). Catalysed by acetyl-CoA synthetase: MSLAZ_2007.
- D-Glucose 1-phosphate <=> alpha-D-Glucose 6-phosphate (R00959, EC 5.4.2.2). Catalysed by phosphomannomutase / phosphoglucomutase: MSLAZ_0096.

## Compounds on the reference map, across all species
Pyruvate; Acetyl-CoA; D-Glucose; Acetate; Oxaloacetate; Thiamin diphosphate; Phosphoenolpyruvate; Acetaldehyde; D-Fructose 6-phosphate; D-Glucose 1-phosphate; Glycerone phosphate; D-Glyceraldehyde 3-phosphate; (S)-Lactate; 3-Phospho-D-glycerate; beta-D-Glucose; 3-Phospho-D-glyceroyl phosphate; alpha-D-Glucose; D-Fructose 1,6-bisphosphate; Ethanol; 2-Phospho-D-glycerate; alpha-D-Glucose 6-phosphate; 2,3-Bisphospho-D-glycerate; beta-D-Glucose 6-phosphate; Salicin; 2-(alpha-Hydroxyethyl)thiamine diphosphate; Arbutin; Arbutin 6-phosphate; Salicin 6-phosphate; Enzyme N6-(lipoyl)lysine; Enzyme N6-(dihydrolipoyl)lysine; [Dihydrolipoyllysine-residue acetyltransferase] S-acetyldihydrolipoyllysine

## Modules complete in this genome
- Glycolysis, core module involving three-carbon compounds (M00002)
- Glycolysis (Embden-Meyerhof pathway), glucose => pyruvate (M00001)
- Pyruvate oxidation, pyruvate => acetyl-CoA (M00307)

## Related pathways
- Citrate cycle (TCA cycle); Pentose phosphate pathway; Starch and sucrose metabolism; Pyruvate metabolism; Propanoate metabolism; Carbon fixation by Calvin cycle
